Organism: Neolamprologus brichardi. Proteins placed by automatic annotation (unreviewed entries).

Other members. Genes: ENSNBRG00000006682.1 (A0A3Q4GHL6), ENSNBRG00000014106.1 (A0A3Q4H9B8)

Pathway: malonyl-CoA biosynthesis (lipid metabolism) in Neolamprologus brichardi.
